A KEGG organism pathway
Organism: Rousettus aegyptiacus (Egyptian rousette) (Eukaryotes > Animals > Mammals > Chiroptera)
Genes are placed on KEGG's reference pathway by orthology. The organism may not use every step.

Interactions and regulation (reference wiring, genes placed by orthology):
- Key: -> activation, -| inhibition, => induced expression, =| repressed expression, --- binding, -+- dissociation, ..> indirect effect, -/- lost interaction, ... state change.
- LAMA2/LAMA1 --- DAG1
- DAG1 --- DAG1
- DAG1 --- the complex of SGCD + SGCG/107507608 [SGCG] + SGCB + SGCA
- 107507577 [IGH] -> ADRB1
- ADRB1 -> GNAS/107500068 [GNAS]
- GNAS/107500068 [GNAS] -> ADCY1 group (ADCY1, ADCY2, ADCY3, ADCY4, ADCY5, ADCY6, ADCY7, ADCY8, ADCY9)
- ADCY1 group -> 3',5'-Cyclic AMP
- 3',5'-Cyclic AMP -> PRKACA/PRKACB
- PRKACA/PRKACB -> CACNA1C group (CACNA1C, CACNA1D, CACNA1F, CACNA1S, CACNB1, CACNB2, CACNB3, CACNB4, CACNA2D1, CACNA2D2, CACNA2D3, CACNA2D4, CACNG1, CACNG2, CACNG3, CACNG4, CACNG5, CACNG6, CACNG7, CACNG8); RYR2 (phosphorylation)
- PRKACA/PRKACB -| PLN (phosphorylation)
- PLN -| ATP2A1/ATP2A3/ATP2A2
- the complex of ITGA1 group (ITGA1, ITGA2, ITGA2B, ITGA3, ITGA4, ITGA5, ITGA6, ITGA7, ITGA8, ITGA9, ITGA10, ITGA11, ITGAV) + ITGB1 group (ITGB1, ITGB3, ITGB4, ITGB5, ITGB6, ITGB7, ITGB8) --- ACTG1/ACTB
- TNNC1 --- TNNI3; TNNT2
- TNNT2 --- TNNI3; TPM1 group (TPM1, TPM2, TPM3, TPM4)
- TNNI3 --- ACTC1
- ACTC1 --- TPM1 group; MYH7/107498010 [MYH6_7]
- MYH7/107498010 [MYH6_7] --- MYL3; MYL2
- MYBPC3 --- MYH7/107498010 [MYH6_7]

Genes:
- ITGA1 (107509664): LOW QUALITY PROTEIN: integrin alpha-1 [K06480]
- ITGA2 (107509660): integrin alpha-2 [K06481]
- ITGA2B (107508144): integrin alpha-IIb isoform X1 [K06476]
- ITGA3 (107517588): integrin alpha-3 [K06482]
- ITGA4 (107520625): integrin alpha-4 [K06483]
- ITGA5 (107521082): integrin alpha-5 isoform X1 [K06484]
- ITGA6 (107505202): integrin alpha-6 isoform X1 [K06485]
- ITGA7 (107521260): integrin alpha-7 isoform X1 [K06583]
- ITGA8 (107504826): integrin alpha-8 [K06584]
- ITGA9 (107499593): integrin alpha-9 [K06585]
- ITGA10 (107510088): LOW QUALITY PROTEIN: integrin alpha-10 [K06586]
- ITGA11 (107508924): integrin alpha-11 [K06587]
- ITGAV (107513835): integrin alpha-V isoform X1 [K06487]
- ITGB1 (107499295): integrin beta-1 isoform X1 [K05719]
- ITGB3 (107501647): integrin beta-3 [K06493]
- ITGB4 (107501601): integrin beta-4 [K06525]
- ITGB5 (107505238): integrin beta-5 [K06588]
- ITGB6 (107514780): integrin beta-6 isoform X1 [K06589]
- ITGB7 (107509843): integrin beta-7 isoform X1 [K06590]
- ITGB8 (107518140): integrin beta-8 isoform X1 [K06591]
- SGCD (107521917): delta-sarcoglycan [K12563]
- 107507608: gamma-sarcoglycan-like isoform X1 [K12564]
- SGCG (107519710): gamma-sarcoglycan isoform X1 [K12564]
- SGCA (107517617): alpha-sarcoglycan [K12565]
- SGCB (107513944): beta-sarcoglycan [K12566]
- LAMA2 (107497012): laminin subunit alpha-2 isoform X1 [K05637]
- LAMA1 (107498184): laminin subunit alpha-1 isoform X1 [K05637]
- DAG1 (107513352): dystroglycan [K06265]
- DES (107516772): desmin [K07610]
- ACTG1 (107520262): actin, cytoplasmic 2 [K05692]
- ACTB (107515934): actin, cytoplasmic 1 [K05692]
- TTN (107514656): titin isoform X1 [K12567; EC 2.7.11.1]
- TNNT2 (107513651): troponin T, cardiac muscle isoform X1 [K12045]
- TNNC1 (107498574): troponin C, slow skeletal and cardiac muscles [K05865]
- TNNI3 (107515439): troponin I, cardiac muscle [K12044]
- ACTC1 (107508080): actin, alpha cardiac muscle 1 [K12314]
- TPM1 (107508997): tropomyosin alpha-1 chain isoform X1 [K10373]
- TPM2 (107502868): tropomyosin beta chain isoform X1 [K10374]
- TPM3 (107509189): tropomyosin alpha-3 chain isoform X1 [K09290]
- TPM4 (107517241): tropomyosin alpha-4 chain isoform X1 [K10375]
- MYBPC3 (107511848): myosin-binding protein C, cardiac-type isoform X1 [K12568]
- MYL3 (107509109): myosin light chain 3 [K12749]
- MYL2 (107513248): myosin regulatory light chain 2, ventricular/cardiac muscle isoform [K10351]
- 107498010: myosin heavy chain 6/7 [K17751]
- MYH7 (107498011): myosin-7 [K17751]
- LMNA (107521499): lamin isoform X1 [K12641]
- 107507577: Ig heavy chain Mem5-like [K06856]
- ADRB1 (107511714): beta-1 adrenergic receptor [K04141]
- 107500068: neuroendocrine secretory protein 55-like [K04632]
- GNAS (107500067): guanine nucleotide-binding protein G(s) subunit alpha isoform X1 [K04632]
- ADCY1 (107512406): adenylate cyclase type 1 isoform X1 [K08041; EC 4.6.1.1]
- ADCY2 (107502700): adenylate cyclase type 2 [K08042; EC 4.6.1.1]
- ADCY3 (107498506): adenylate cyclase type 3 isoform X2 [K08043; EC 4.6.1.1]
- ADCY4 (107498014): adenylate cyclase type 4 isoform X7 [K08044; EC 4.6.1.1]
- ADCY5 (107518038): adenylate cyclase type 5 isoform X1 [K08045; EC 4.6.1.1]
- ADCY6 (107514224): adenylate cyclase type 6 isoform X1 [K08046; EC 4.6.1.1]
- ADCY7 (107512248): adenylate cyclase type 7 isoform X1 [K08047; EC 4.6.1.1]
- ADCY8 (107497689): adenylate cyclase type 8 isoform X1 [K08048; EC 4.6.1.1]
- ADCY9 (107521680): adenylate cyclase type 9 [K08049; EC 4.6.1.1]
- PRKACA (107519437): cAMP-dependent protein kinase catalytic subunit alpha [K04345; EC 2.7.11.11]
- PRKACB (107511590): cAMP-dependent protein kinase catalytic subunit beta isoform X1 [K04345; EC 2.7.11.11]
- CACNA1C (107500540): voltage-dependent L-type calcium channel subunit alpha-1C isoform X1 [K04850]
- CACNA1D (107516535): voltage-dependent L-type calcium channel subunit alpha-1D isoform X12 [K04851]
- CACNA1F (107514999): voltage-dependent L-type calcium channel subunit alpha-1F isoform X1 [K04853]
- CACNA1S (107513628): voltage-dependent L-type calcium channel subunit alpha-1S [K04857]
- CACNB1 (107520701): voltage-dependent L-type calcium channel subunit beta-1 isoform X1 [K04862]
- CACNB2 (107513663): voltage-dependent L-type calcium channel subunit beta-2 isoform X1 [K04863]
- CACNB3 (107514227): voltage-dependent L-type calcium channel subunit beta-3 isoform X1 [K04864]
- CACNB4 (107513916): voltage-dependent L-type calcium channel subunit beta-4 isoform X1 [K04865]
- CACNA2D1 (107501281): voltage-dependent calcium channel subunit alpha-2/delta-1 isoform X1 [K04858]
- CACNA2D2 (107513293): LOW QUALITY PROTEIN: voltage-dependent calcium channel subunit alpha-2/delta-2 [K04859]
- CACNA2D3 (107516533): LOW QUALITY PROTEIN: voltage-dependent calcium channel subunit alpha-2/delta-3 [K04860]
- CACNA2D4 (107500543): voltage-dependent calcium channel subunit alpha-2/delta-4 [K04861]
- CACNG1 (107510248): voltage-dependent calcium channel gamma-1 subunit [K04866]
- CACNG2 (107519239): voltage-dependent calcium channel gamma-2 subunit [K04867]
- CACNG3 (107508836): voltage-dependent calcium channel gamma-3 subunit [K04868]
- CACNG4 (107510310): voltage-dependent calcium channel gamma-4 subunit [K04869]
- CACNG5 (107510308): voltage-dependent calcium channel gamma-5 subunit [K04870]
- CACNG6 (107503034): voltage-dependent calcium channel gamma-6 subunit [K04871]
- CACNG7 (107503063): voltage-dependent calcium channel gamma-7 subunit [K04872]
- CACNG8 (107503036): LOW QUALITY PROTEIN: voltage-dependent calcium channel gamma-8 subunit [K04873]
- RYR2 (107520024): ryanodine receptor 2 isoform X1 [K04962]
- ATP2A1 (107515804): sarcoplasmic/endoplasmic reticulum calcium ATPase 1 isoform X2 [K05853; EC 7.2.2.10]
- ATP2A3 (107507669): sarcoplasmic/endoplasmic reticulum calcium ATPase 3 isoform X1 [K05853; EC 7.2.2.10]
- ATP2A2 (107513235): sarcoplasmic/endoplasmic reticulum calcium ATPase 2 isoform X2 [K05853; EC 7.2.2.10]
- PLN (107515126): cardiac phospholamban [K05852]
- SLC8A3 (107503262): sodium/calcium exchanger 3 isoform X1 [K05849]
- SLC8A2 (107516018): sodium/calcium exchanger 2 isoform X1 [K05849]
- SLC8A1 (107509443): sodium/calcium exchanger 1 isoform X1 [K05849]
- IGF1 (107501166): insulin-like growth factor I isoform X1 [K05459]
- TGFB1 (107505490): transforming growth factor beta-1 proprotein isoform X1 [K13375]
- TGFB2 (107520844): transforming growth factor beta-2 proprotein isoform X1 [K13376]
- TGFB3 (107498899): transforming growth factor beta-3 proprotein [K13377]
- TNF (107498497): tumor necrosis factor [K03156]
- AGT (107520073): LOW QUALITY PROTEIN: angiotensinogen [K09821]

Compounds on the reference map, across all species:
Calcium cation; 3',5'-Cyclic AMP; Sodium cation

This pathway is Dilated cardiomyopathy - Rousettus aegyptiacus (Egyptian rousette).
KEGG pathway ray05414
Class: Human Diseases > Cardiovascular disease

Dilated cardiomyopathy (DCM) is a heart muscle disease characterised by dilation and impaired contraction of the left or both ventricles that results in progressive heart failure and sudden cardiac death from ventricular arrhythmia. Genetically inherited forms of DCM ("familial" DCM) have been identified in 25-35% of patients presenting with this disease, and the inherited gene defects are an important cause of "familial" DCM. The pathophysiology may be separated into two categories: defects in force generation and defects in force transmission. In cases where an underlying pathology cannot be identified, the patient is diagnosed with an "idiopathic" DCM. Current hypotheses regarding causes of "idiopathic" DCM focus on myocarditis induced by enterovirus and subsequent autoimmune myocardium impairments. Antibodies to the beta1-adrenergic receptor (beta1AR), which are detected in a substantial number of patients with "idiopathic" DCM, may increase the concentration of intracellular cAMP and intracellular Ca2+, a condition often leading to a transient hyper-performance of the heart followed by depressed heart function and heart failure.

Related pathways:
- Cardiac muscle contraction; TGF-beta signaling pathway; ECM-receptor interaction; Renin-angiotensin system; Viral myocarditis
